# Vesicle trafficking > Golgi-ER retrograde trafficking > Coat protein I (COPI) coatomer machinery > coat protein complex > subunit epsilon

Organism: Beta vulgaris
Source: MapMan bin assignment (PLAZA 5.0)

Genes assigned to this bin (1):
- EL10Ac8g19524

Identifier: 22.2.1.1.3
Parent bin: Vesicle trafficking > Golgi-ER retrograde trafficking > Coat protein I (COPI) coatomer machinery > coat protein complex
